Coenzyme F420 biosynthesis in Mycolicibacterium bacteremicum

Class: Cofactor biosynthesis. Proteins placed by automatic annotation (unreviewed entries).

Member: phosphoenolpyruvate guanylyltransferase (EC 2.7.7.105). Genes: fbiD (BST17_07435, A0A1W9YZX1)
  phosphoenolpyruvate + GTP + H(+) = enolpyruvoyl-2-diphospho-5'-guanosine + diphosphate [RHEA:30519]
